Pathway: Bacterial secretion system - Sneathiella marina
KEGG pathway snea03070
Organism: Sneathiella marina (Prokaryotes > Bacteria > Alphaproteobacteria > Sneathiella)
The steps and any description are KEGG's general ones. This genome's genes are matched to them by orthology.
Class: Environmental Information Processing > Membrane transport

## Genes
NBZ79_12020: TolC family outer membrane protein [K12340]
NBZ79_17090: TolC family protein [K12340]
NBZ79_11165: HlyD family type I secretion periplasmic adaptor subunit [K11003]
NBZ79_11170: type I secretion system permease/ATPase [K11004]
secD (NBZ79_11860): protein translocase subunit SecD [K03072]
secE (NBZ79_13970): preprotein translocase subunit SecE [K03073]
secG (NBZ79_10370): preprotein translocase subunit SecG [K03075]
secY (NBZ79_13805): preprotein translocase subunit SecY [K03076]
yajC (NBZ79_11865): preprotein translocase subunit YajC [K03210]
yidC (NBZ79_02070): membrane protein insertase YidC [K03217]
secA (NBZ79_16260): preprotein translocase subunit SecA [K03070; EC 7.4.2.8]
ftsY (NBZ79_01495): signal recognition particle-docking protein FtsY [K03110]
secB (NBZ79_00165): protein-export chaperone SecB [K03071]
ffh (NBZ79_01510): signal recognition particle protein [K03106; EC 3.6.5.4]
tatA (NBZ79_11910): twin-arginine translocase TatA/TatE family subunit [K03116]
tatB (NBZ79_11905): Sec-independent protein translocase protein TatB [K03117]
tatC (NBZ79_11900): twin-arginine translocase subunit TatC [K03118]
